Tricarboxylic acid cycle in Sinimarinibacterium flocculans

Class: Carbohydrate metabolism. Proteins placed by automatic annotation (unreviewed entries).

Sub-pathway: isocitrate from oxaloacetate
Step 1 of 2: citrate synthase (unknown stereospecificity) (EC 2.3.3.16); citrate (Si)-synthase (EC 2.3.3.1). Genes: C8D93_11127 (A0A318E6T2)
  oxaloacetate + acetyl-CoA + H2O = citrate + CoA + H(+) [RHEA:16845]
Step 1 of 2: citrate synthase (unknown stereospecificity) (EC 2.3.3.16); citrate (Si)-synthase (EC 2.3.3.1); 2-methylcitrate synthase (EC 2.3.3.5). Genes: C8D93_104217 (A0A318EEA3)
  oxaloacetate + acetyl-CoA + H2O = citrate + CoA + H(+) [RHEA:16845]
  propanoyl-CoA + oxaloacetate + H2O = (2S,3S)-2-methylcitrate + CoA + H(+) [RHEA:23780]
Step 2 of 2: aconitate hydratase (EC 4.2.1.3); 2-methylisocitrate dehydratase (EC 4.2.1.99). Genes: C8D93_101660 (A0A318EKK9)
  citrate = D-threo-isocitrate [RHEA:10336]
  (2S,3R)-3-hydroxybutane-1,2,3-tricarboxylate = 2-methyl-cis-aconitate + H2O [RHEA:17941]

Sub-pathway: succinate from succinyl-CoA (ligase route)
Step 1 of 1: succinate--CoA ligase (ADP-forming) (EC 6.2.1.5); succinate--CoA ligase (GDP-forming) (EC 6.2.1.4). Genes: sucD (C8D93_102156, A0A318EF59), sucC (C8D93_102157, A0A318EHM1)
  succinate + ATP + CoA = succinyl-CoA + ADP + phosphate [RHEA:17661]
  GTP + succinate + CoA = succinyl-CoA + GDP + phosphate [RHEA:22120]

Sub-pathway: fumarate from succinate (eukaryal route)
Step 1 of 1: succinate dehydrogenase (EC 1.3.5.1). Genes: C8D93_10185 (A0A318EE55)
  a quinone + succinate = fumarate + a quinol [RHEA:40523]

Sub-pathway: (S)-malate from fumarate
Step 1 of 1: fumarate hydratase (EC 4.2.1.2). Genes: fumC (C8D93_104301, A0A318E9B9)
  (S)-malate = fumarate + H2O [RHEA:12460]

Not placed at a step:
Other members. Genes: C8D93_104215 (A0A318E918), C8D93_10184 (A0A318ENG2)
